Organism: Oryza sativa Kitaake
Source: MapMan bin assignment (PLAZA 5.0)

Genes assigned to this bin (1):
- OsKitaake10g181700

MapMan bin: RNA processing > RNA surveillance > exosome complex > associated co-factor activities > SUPERKILLER (SKI) regulation complex > component SKI3
Identifier: 16.4.1.2.6.2
Parent bin: RNA processing > RNA surveillance > exosome complex > associated co-factor activities > SUPERKILLER (SKI) regulation complex
